Polyamine metabolism
Zea mays, MapMan bin assignment (MapMan store resource 537)

Identifier: 8
Child terms with annotated genes: Polyamine metabolism > putrescine biosynthesis (7); Polyamine metabolism > spermidine biosynthesis (11); Polyamine metabolism > cadaverine biosynthesis (3); Polyamine metabolism > polyamine conjugation (2); Polyamine metabolism > polyamine degradation (10)

Polyamine metabolism > putrescine biosynthesis (7):
LOC100274319 LOC100282130 LOC100193626 LOC100280344 LOC103648076 LOC103638134 LOC103633099

Polyamine metabolism > spermidine biosynthesis (11):
- LOC100282908 (uncharacterized LOC100282908)
- Zm00001d020543
- LOC103639458 (S-adenosylmethionine decarboxylase pseudogene)
- LOC100282933 (spermidine synthase 1)
- LOC100272866 (Spermidine synthase 2)
- LOC100283320 (S-adenosylmethionine decarboxylase proenzyme)
- LOC100279222 (spermidine synthase 1)
- LOC542733 (S-adenosyl methionine decarboxylase 2)
- LOC103648141 (uncharacterized LOC103648141)
- LOC100282559 (S-adenosylmethionine decarboxylase proenzyme)
- LOC732743 (spermine synthase1)

Polyamine metabolism > cadaverine biosynthesis (3):
LOC100275628 Zm00001d005266 Zm00001d023362

Polyamine metabolism > polyamine conjugation (2):
- LOC100193115 (probable acetyltransferase NATA1-like)
- LOC100216560 (uncharacterized LOC100216560)

Polyamine metabolism > polyamine degradation (10):
- LOC103642073 (probable polyamine oxidase 2)
- LOC100279491 (primary amine oxidase)
- LOC100384522 (uncharacterized LOC100384522)
- LOC103641531 (primary amine oxidase)
- LOC100191603 (uncharacterized LOC100191603)
- Zm00001d028172
- LOC100383200 (uncharacterized LOC100383200)
- LOC101027113 (lysine-specific histone demethylase 1)
- LOC541983 (polyamine oxidase 1)
- LOC103631209 (polyamine oxidase 3)
